Organism: Halorubrum halodurans. Proteins placed by automatic annotation (unreviewed entries).

Sub-pathway: 2-amino-4-hydroxy-6-hydroxymethyl-7,8-dihydropteridine diphosphate from 7,8-dihydroneopterin triphosphate
Step 3 of 4: dihydroneopterin aldolase (EC 4.1.2.25). Genes: mptD (DJ70_08345, A0A256IK76)
  7,8-dihydroneopterin = 6-hydroxymethyl-7,8-dihydropterin + glycolaldehyde [RHEA:10540]
Step 4 of 4: 2-amino-4-hydroxy-6-hydroxymethyldihydropteridine diphosphokinase (EC 2.7.6.3). Genes: mptE (DJ70_00145, A0A256ITH2)
  6-hydroxymethyl-7,8-dihydropterin + ATP = (7,8-dihydropterin-6-yl)methyl diphosphate + AMP + H(+) [RHEA:11412]

Pathway: tetrahydrofolate biosynthesis (cofactor biosynthesis) in Halorubrum halodurans.
